A KEGG organism pathway
Organism: Moraxella haemolytica (Prokaryotes > Bacteria > other Gammaproteobacteria > Moraxella)
Derived from the reference map by orthology, which does not show that the pathway is active here.

[Reactions]
- 4-Maleylacetoacetate <=> 4-Fumarylacetoacetate (R03181, EC 5.2.1.2). Catalysed by maleylacetoacetate isomerase: maiA (LU276_09135).
- 4-Fumarylacetoacetate => Fumarate + Acetoacetate. Acetoacetate + Fumarate <=> 4-Fumarylacetoacetate + H2O (R01364, EC 3.7.1.2). Catalysed by fumarylacetoacetate (FAA) hydrolase: LU276_09145.

[Compounds on the reference map, across all species]
Fumarate; Acetoacetate; (S)-Lactate; Acrylic acid; Homogentisate; 2-Hydroxy-2,4-pentadienoate; Phenylacetaldehyde; Lactoyl-CoA; Propenoyl-CoA; 4-Maleylacetoacetate; 4-Fumarylacetoacetate; Acrylamide; Acrylonitrile; 2-Phenylacetamide; 3-Hydroxyphenylacetate; 2-Hydroxyphenylacetate; Styrene; Styrene-cis-2,3-dihydrodiol; 3-Vinylcatechol; Phenylacetic acid; 2-Hydroxy-6-oxoocta-2,4,7-trienoate; Phenylacetonitrile; (Z)-Phenylacetaldehyde oxime; (S)-2-Phenyloxirane

This pathway is Styrene degradation - Moraxella haemolytica.
KEGG pathway mhac00643
Class: Metabolism > Xenobiotics biodegradation and metabolism

[Related pathways]
- Citrate cycle (TCA cycle); Phenylalanine metabolism; Benzoate degradation; Pyruvate metabolism; Propanoate metabolism
